Sulfur metabolism - Magnetospira sp. QH-2
KEGG pathway magq00920
Organism: Magnetospira sp. QH-2 (Prokaryotes > Bacteria > Alphaproteobacteria > Magnetospira)
Derived from the reference map by orthology, which does not show that the pathway is active here.
Class: Metabolism > Energy metabolism

Sulfur is an essential element for life and the metabolism of organic sulfur compounds plays an important role in the global sulfur cycle. Sulfur occurs in various oxidation states ranging from +6 in sulfate to -2 in sulfide (H2S). Sulfate reduction can occur in both an energy consuming assimilatory pathway and an energy producing dissimilatory pathway. The assimilatory pathway, which is found in a wide range of organisms, produces reduced sulfur compounds for the biosynthesis of S-containing amino acids and does not lead to direct excretion of sulfide. In the dissimilatory pathway, which is restricted to obligatory anaerobic bacterial and archaeal lineages, sulfate (or sulfur) is the terminal electron acceptor of the respiratory chain producing large quantities of inorganic sulfide. Both pathways start from the activation of sulfate by reaction with ATP to form adenylyl sulfate (APS). In the assimilatory pathway APS is converted to 3'-phosphoadenylyl sulfate (PAPS) and then reduced to sulfite, and sulfite is further reduced to sulfide by the assimilatory sulfite reductase. In the dissimilatory pathway APS is directly reduced to sulfite, and sulfite is further reduced to sulfide by the dissimilatory sulfite reductase. The capacity for oxidation of sulfur is quite widespread among bacteria and archaea, comprising phototrophs and chemolithoautotrophs. The SOX (sulfur-oxidation) system is a well-known sulfur oxidation pathway and is found in both photosynthetic and non-photosynthetic sulfur-oxidizing bacteria. Green sulfur bacteria and purple sulfur bacteria carry out anoxygenic photosynthesis with reduced sulfur compounds such as sulfide and elemental sulfur, as well as thiosulfate (in some species with the SOX system), as the electron donor for photoautotrophic growth. In some chemolithoautotrophic sulfur oxidizers (such as Thiobacillus denitrificans), it has been suggested that dissimilatory sulfur reduction enzymes operate in the reverse direction, forming a sulfur oxidation pathway from sulfite to APS and then to sulfate.

Dissimilatory sulfate reduction, sulfate => H2S (module M00596, complete in this genome)
Step 1: Sulfate <=> Adenylyl sulfate. ATP + Sulfate <=> Diphosphate + Adenylyl sulfate (R00529, EC 2.7.7.4). Catalysed by bifunctional enzyme CysN/CysC: MGMAQ_2683; sulfate adenylyltransferase subunit 2: cysD (MGMAQ_2682); sulfate adenylyltransferase: MGMAQ_2830, sat (MGMAQ_1179).
Step 2: Adenylyl sulfate <=> Sulfite. AMP + Sulfite + FAD <=> Adenylyl sulfate + FADH2 (R08553, EC 1.8.99.2). Catalysed by adenylylsulfate reductase, subunit A: MGMAQ_3494; adenylylsulfate reductase, subunit B: MGMAQ_3495.
Step 3: Sulfite <=> Protein-trisulfide. Protein-trisulfide + NAD+ + 3 H2O <=> Protein dithiol + Sulfite + NADH + H+ (R00861, EC 1.8.1.22). Catalysed by dissimilatory sulfite reductase alpha subunit: dsrA (MGMAQ_2110); dissimilatory sulfite reductase beta subunit: dsrB (MGMAQ_2111); dissimilatory sulfite reductase flavoprotein subunit: dsrL (MGMAQ_2118).
Step 4: Protein-trisulfide <=> Hydrogen sulfide. Hydrogen sulfide + Protein dithiol + 2 p-Benzoquinone <=> Protein-trisulfide + 2 Hydroquinone (R13227, EC 1.8.5.10). Catalysed by [DsrC]-trisulfide reductase subunit M: dsrM (MGMAQ_2116); [DsrC]-trisulfide reductase subunit K: dsrK (MGMAQ_2117); [DsrC]-trisulfide reductase subunit J: dsrJ (MGMAQ_2119); [DsrC]-trisulfide reductase subunit O: dsrO (MGMAQ_2120); [DsrC]-trisulfide reductase subunit P: dsrP (MGMAQ_2121).

Cysteine biosynthesis, serine => cysteine (module M00021, complete in this genome)
Step 1: L-Serine => O-Acetyl-L-serine. L-Serine + Acetyl-CoA <=> O-Acetyl-L-serine + CoA (R00586, EC 2.3.1.30). Catalysed by serine O-acetyltransferase: cysE (MGMAQ_2622).
Step 2: O-Acetyl-L-serine + Hydrogen sulfide => L-Cysteine. O-Acetyl-L-serine + Hydrogen sulfide <=> L-Cysteine + Acetate (R00897, EC 2.5.1.47). Catalysed by cysteine synthase: cysB (MGMAQ_1591), cysK (MGMAQ_3931).

Assimilatory sulfate reduction, sulfate => H2S (module M00176, partly present)
Step 1: Sulfate <=> Adenylyl sulfate. Reaction R00529 (MGMAQ_2683, cysD, MGMAQ_2830, sat), as in step 1 of module M00596.
Step 2: Adenylyl sulfate => 3'-Phosphoadenylyl sulfate. ATP + Adenylyl sulfate <=> ADP + 3'-Phosphoadenylyl sulfate (R00509, EC 2.7.1.25). Catalysed by bifunctional enzyme CysN/CysC: MGMAQ_2683.
Step 3: 3'-Phosphoadenylyl sulfate => Sulfite. Thioredoxin + 3'-Phosphoadenylyl sulfate <=> Thioredoxin disulfide + Sulfite + Adenosine 3',5'-bisphosphate (R02021, EC 1.8.4.8). Catalysed by phosphoadenosine phosphosulfate reductase: MGMAQ_1184.
Step 4: Sulfite <=> Hydrogen sulfide. Reaction R00858 or R00859. No gene is listed for this step.

Further reactions
Thiosulfate => Sulfate. Thiosulfate + 5 H2O + 8 Ferricytochrome c <=> 2 Sulfate + 8 Ferrocytochrome c + 10 H+ (R10151). Catalysed by L-cysteine S-thiosulfotransferase: soxA (MGMAQ_1861); L-cysteine S-thiosulfotransferase: soxX (MGMAQ_1864); S-sulfosulfanyl-L-cysteine sulfohydrolase: soxB (MGMAQ_1860); sulfur-oxidizing protein SoxY: MGMAQ_1863, MGMAQ_2126; sulfur-oxidizing protein SoxZ: soxZ (MGMAQ_1862), MGMAQ_2127.
Hydrogen sulfide => Sulfur. Hydrogen sulfide + 2 Ferricytochrome c <=> Sulfur + 2 Ferrocytochrome c + 2 H+ (R09499, EC 1.8.2.3). Catalysed by sulfide dehydrogenase [flavocytochrome c] flavoprotein chain: fccB (MGMAQ_1840), soxF (MGMAQ_1853), fccB (MGMAQ_1800); cytochrome subunit of sulfide dehydrogenase: fccA (MGMAQ_1799), MGMAQ_1841, soxE (MGMAQ_1852).
3'-Phosphoadenylyl sulfate => Adenylyl sulfate. 3'-Phosphoadenylyl sulfate + H2O <=> Adenylyl sulfate + Orthophosphate (R00508, EC 3.1.3.7). Catalysed by 3'(2'), 5'-bisphosphate nucleotidase: cysQ (MGMAQ_2104).
O-Succinyl-L-homoserine + Hydrogen sulfide => Succinate + L-Homocysteine. O-Succinyl-L-homoserine + Hydrogen sulfide <=> L-Homocysteine + Succinate (R01288, EC 2.5.1.-). Catalysed by O-succinylhomoserine sulfhydrylase: metZ (MGMAQ_2866).
Hydrogen sulfide => Polysulfide. n Hydrogen sulfide + n Quinone <=> Polysulfide + n Hydroquinone (R10152, EC 1.8.5.4). Catalysed by sulfide:quinone oxidoreductase: MGMAQ_3170, MGMAQ_3346.
Sulfite => Sulfate. Sulfite + Quinone + H2O <=> Sulfate + Hydroquinone (R11487, EC 1.8.5.6). Catalysed by sulfite dehydrogenase (quinone) subunit SoeA: MGMAQ_1846; sulfite dehydrogenase (quinone) subunit SoeB: MGMAQ_1845; sulfite dehydrogenase (quinone) subunit SoeC: MGMAQ_1844.
Methanethiol => Hydrogen sulfide. Methanethiol + Oxygen + H2O <=> Hydrogen sulfide + Formaldehyde + Hydrogen peroxide (R01851, EC 1.8.3.4). Catalysed by methanethiol oxidase: MGMAQ_0496.
Methanethiol => Dimethyl sulfide. S-Adenosyl-L-methionine + Methanethiol <=> S-Adenosyl-L-homocysteine + Dimethyl sulfide (R11546, EC 2.1.1.334). Catalysed by methanethiol S-methyltransferase: MGMAQ_0034.
Thiosulfate => Sulfite. Thiosulfate + Cyanide ion <=> Sulfite + Thiocyanate (R01931, EC 2.8.1.1). Catalysed by thiosulfate/3-mercaptopyruvate sulfurtransferase: sseA (MGMAQ_1590), MGMAQ_2822, MGMAQ_3249, cysA (MGMAQ_0553).
L-Homoserine => O-Succinyl-L-homoserine. Succinyl-CoA + L-Homoserine <=> CoA + O-Succinyl-L-homoserine (R01777, EC 2.3.1.46). Catalysed by homoserine O-acetyltransferase/O-succinyltransferase: metX (MGMAQ_2977).
Trithionate + HO- + NAD+ + 2 H2O <=> 3 HSO3- + NADH + H+ (R00295, EC 1.8.1.22). Catalysed by dissimilatory sulfite reductase alpha subunit: dsrA; dissimilatory sulfite reductase beta subunit: dsrB; dissimilatory sulfite reductase flavoprotein subunit: dsrL.

Modules complete in this genome
Cysteine biosynthesis, serine => cysteine (M00021)
Sulfur oxidation, SOX system, thiosulfate => sulfate (M00595)
Dissimilatory sulfate reduction, sulfate => H2S (M00596)
Sulfide oxidation, sulfide => sulfur (M00985)
